Taurine and hypotaurine metabolism - Corynebacterium urealyticum DSM 7111
KEGG pathway cua00430
Organism: Corynebacterium urealyticum DSM 7111 (Prokaryotes > Bacteria > Actinomycetota > Corynebacterium)
Derived from the reference map by orthology, which does not show that the pathway is active here.
Class: Metabolism > Metabolism of other amino acids

## Phosphate acetyltransferase-acetate kinase pathway, acetyl-CoA => acetate (module M00579, complete in this genome)
Step 1: Acetyl-CoA <=> Acetyl phosphate. Acetyl-CoA + Orthophosphate <=> CoA + Acetyl phosphate (R00230, EC 2.3.1.8). Catalysed by phosphate acetyltransferase: pta (CU7111_1677).
Step 2: Acetyl phosphate <=> Acetate. ATP + Acetate <=> ADP + Acetyl phosphate (R00315, EC 2.7.2.1). Catalysed by acetate kinase: ack (CU7111_1676).

## Modules complete in this genome
* Phosphate acetyltransferase-acetate kinase pathway, acetyl-CoA => acetate (M00579)
